Organism: Streptomyces mangrovisoli. Proteins placed by automatic annotation (unreviewed entries).

Member: aldose 1-epimerase (EC 5.1.3.3). Genes: WN71_031870 (A0A1J4NP07), WN71_019460 (A0A1J4NYJ0), WN71_019540 (A0A1J4NYK7)
  alpha-D-glucose = beta-D-glucose [RHEA:10264]

Pathway: hexose metabolism (carbohydrate metabolism) in Streptomyces mangrovisoli.
